Coenzyme A biosynthesis in Magnetovibrio blakemorei

Class: Cofactor biosynthesis. Proteins placed by automatic annotation (unreviewed entries).

Sub-pathway: CoA from (R)-pantothenate
Step 1 of 5: pantothenate kinase (EC 2.7.1.33). Genes: coaX (BEN30_07110, A0A1E5Q951)
  (R)-pantothenate + ATP = (R)-4'-phosphopantothenate + ADP + H(+) [RHEA:16373]
Step 3 of 5: phosphopantothenoylcysteine decarboxylase (EC 4.1.1.36); phosphopantothenate--cysteine ligase (CTP) (EC 6.3.2.5). Genes: coaBC (BEN30_17465, A0A1E5Q3C5)
  N-[(R)-4-phosphopantothenoyl]-L-cysteine + H(+) = (R)-4'-phosphopantetheine + CO2 [RHEA:16793]
  (R)-4'-phosphopantothenate + L-cysteine + CTP = N-[(R)-4-phosphopantothenoyl]-L-cysteine + CMP + diphosphate + H(+) [RHEA:19397]
Step 4 of 5: pantetheine-phosphate adenylyltransferase (EC 2.7.7.3). Genes: coaD (BEN30_07615, A0A1E5Q9D0)
  (R)-4'-phosphopantetheine + ATP + H(+) = 3'-dephospho-CoA + diphosphate [RHEA:19801]
Step 5 of 5: dephospho-CoA kinase (EC 2.7.1.24). Genes: coaE (BEN30_16555, A0A1E5Q4P9)
  3'-dephospho-CoA + ATP = ADP + CoA + H(+) [RHEA:18245]
